A KEGG organism pathway
Organism: Stenotrophomonas lactitubi (Prokaryotes > Bacteria > other Gammaproteobacteria > Stenotrophomonas)
Projected from a reference pathway through KEGG orthologs, so not all of it need apply to this organism.
Only part of this genome's gene assignments is listed here.

## Reaction sequence 1 (genes listed for only part of it)
Step 1: UDP => dUDP. Reaction R02018.
Step 2: dUDP <=> dUTP. ATP + dUDP <=> ADP + dUTP (R02331, EC 2.7.4.6). Catalysed by nucleoside-diphosphate kinase: ndk (AB9L18_11920).
Step 3: dUTP => dUMP. dUTP + H2O <=> dUMP + Diphosphate (R02100, EC 3.6.1.23). Catalysed by dUTP diphosphatase: dut (AB9L18_18815).
Step 4: dUMP => dTMP. Reaction R02101 or R06613.
Step 5: dTMP => dTDP. ATP + dTMP <=> ADP + dTDP (R02094, EC 2.7.4.9). Catalysed by dTMP kinase: tmk (AB9L18_15795).
Step 6: dTDP <=> dTTP. ATP + dTDP <=> ADP + dTTP (R02093, EC 2.7.4.6). Catalysed by nucleoside-diphosphate kinase: ndk.

## Reaction sequence 2 (genes listed for only part of it)
Step 1: UMP <=> UDP. ATP + UMP <=> ADP + UDP (R00158, EC 2.7.4.22). Catalysed by uridylate kinase: pyrH (AB9L18_13900).
Step 2: UDP <=> UTP. ATP + UDP <=> ADP + UTP (R00156, EC 2.7.4.6). Catalysed by nucleoside-diphosphate kinase: ndk.
Step 3: UTP => CTP. Reaction R00571 or R00573.
Step 4: CTP <=> CDP. ATP + CDP <=> ADP + CTP (R00570, EC 2.7.4.6). Catalysed by nucleoside-diphosphate kinase: ndk.

## Further reactions
  L-Glutamine => Carbamoyl phosphate. 2 ATP + L-Glutamine + HCO3- + H2O <=> 2 ADP + Orthophosphate + L-Glutamate + Carbamoyl phosphate (R00575, EC 6.3.5.5). Catalysed by carbamoyl-phosphate synthase large subunit: carB (AB9L18_11090); carbamoyl-phosphate synthase small subunit: carA (AB9L18_11095).
  Orotate + 5-Phospho-alpha-D-ribose 1-diphosphate <=> Orotidine 5'-phosphate. Orotidine 5'-phosphate + Diphosphate <=> Orotate + 5-Phospho-alpha-D-ribose 1-diphosphate (R01870, EC 2.4.2.10). Catalysed by orotate phosphoribosyltransferase: pyrE (AB9L18_18770).
  Orotidine 5'-phosphate => UMP. Orotidine 5'-phosphate <=> UMP + CO2 (R00965, EC 4.1.1.23). Catalysed by orotidine-5'-phosphate decarboxylase: pyrF (AB9L18_20105).
  Uracil => UMP. UMP + Diphosphate <=> Uracil + 5-Phospho-alpha-D-ribose 1-diphosphate (R00966, EC 2.4.2.9). Catalysed by uracil phosphoribosyltransferase: upp (AB9L18_12400).
  UMP => Uridine. UMP + H2O <=> Uridine + Orthophosphate (R00963, EC 3.1.3.5). Catalysed by 5'/3'-nucleotidase: surE (AB9L18_12895).
  UMP => Uracil. UMP + H2O <=> Uracil + D-Ribose 5-phosphate (R12955, EC 3.2.2.10). Catalysed by pyrimidine/purine-5'-nucleotide nucleosidase: ppnN (AB9L18_13340).
  dUMP => dUDP. ATP + dUMP <=> ADP + dUDP (R02098, EC 2.7.4.9). Catalysed by dTMP kinase: tmk.
  dUMP => Deoxyuridine. dUMP + H2O <=> Deoxyuridine + Orthophosphate (R02102, EC 3.1.3.5). Catalysed by 5'/3'-nucleotidase: surE.
  dTMP => Thymidine. dTMP + H2O <=> Thymidine + Orthophosphate (R01569, EC 3.1.3.5). Catalysed by 5'/3'-nucleotidase: surE.
  dTMP => Thymine. dTMP + H2O <=> Thymine + 2-Deoxy-D-ribose 1-phosphate (R12956, EC 3.2.2.10). Catalysed by pyrimidine/purine-5'-nucleotide nucleosidase: ppnN.
  dTTP => dTMP. dTTP + H2O <=> dTMP + Diphosphate (R11323, EC 3.6.1.9). Catalysed by nucleoside triphosphate diphosphatase: mazG (AB9L18_04890).
  UTP => UMP. UTP + H2O <=> UMP + Diphosphate (R00662, EC 3.6.1.9, 3.6.1.-). Catalysed by nucleoside triphosphate diphosphatase: mazG; UTP pyrophosphatase: AB9L18_05580.
  CTP => CMP. CTP + H2O <=> CMP + Diphosphate (R00515, EC 3.6.1.9). Catalysed by nucleoside triphosphate diphosphatase: mazG.
  CMP => Cytosine. CMP + H2O <=> Cytosine + D-Ribose 5-phosphate (R00510, EC 3.2.2.10). Catalysed by pyrimidine/purine-5'-nucleotide nucleosidase: ppnN.
  CMP => Cytidine. CMP + H2O <=> Cytidine + Orthophosphate (R00511, EC 3.1.3.5). Catalysed by 5'/3'-nucleotidase: surE.
  CMP <=> CDP. ATP + CMP <=> ADP + CDP (R00512, EC 2.7.4.25). Catalysed by CMP/dCMP kinase: cmk (AB9L18_11975).
  dCDP <=> dCTP. ATP + dCDP <=> ADP + dCTP (R02326, EC 2.7.4.6). Catalysed by nucleoside-diphosphate kinase: ndk.
  dCMP => Deoxycytidine. dCMP + H2O <=> Deoxycytidine + Orthophosphate (R01664, EC 3.1.3.5). Catalysed by 5'/3'-nucleotidase: surE.
  dCMP <=> dCDP. ATP + dCMP <=> ADP + dCDP (R01665, EC 2.7.4.25). Catalysed by CMP/dCMP kinase: cmk.
  2'-Deoxy-5-hydroxymethylcytidine-5'-diphosphate => 2'-Deoxy-5-hydroxymethylcytidine-5'-triphosphate. 2'-Deoxy-5-hydroxymethylcytidine-5'-diphosphate + ATP <=> 2'-Deoxy-5-hydroxymethylcytidine-5'-triphosphate + ADP (R00139, EC 2.7.4.6). Catalysed by nucleoside-diphosphate kinase: ndk.
  dCTP => dUTP. dCTP + H2O <=> dUTP + Ammonia (R02325, EC 3.5.4.13). Catalysed by dCTP deaminase: dcd (AB9L18_06025).
  3'-UMP => Uridine. 3'-UMP + H2O <=> Uridine + Orthophosphate (R01877, EC 3.1.3.6). Catalysed by 5'/3'-nucleotidase: surE.
  3'-CMP => Cytidine. 3'-CMP + H2O <=> Cytidine + Orthophosphate (R02370, EC 3.1.3.6). Catalysed by 5'/3'-nucleotidase: surE.

The pathway described above: Pyrimidine metabolism - Stenotrophomonas lactitubi
KEGG pathway slab00240
Class: Metabolism > Nucleotide metabolism

## Modules complete in this genome
  Pyrimidine deoxyribonucleotide biosynthesis, UDP => dTTP (M00938)
